Pathway: Peptidoglycan biosynthesis - Paenibacillus thiaminolyticus
KEGG pathway pthi00550
Organism: Paenibacillus thiaminolyticus (Prokaryotes > Bacteria > Bacilli > Paenibacillus)
The steps and any description are KEGG's general ones. This genome's genes are matched to them by orthology.
Only part of this genome's gene assignments is listed here.
Class: Metabolism > Glycan biosynthesis and metabolism

Reactions
* UDP-N-acetyl-alpha-D-glucosamine => UDP-N-acetyl-3-(1-carboxyvinyl)-D-glucosamine. Phosphoenolpyruvate + UDP-N-acetyl-alpha-D-glucosamine <=> UDP-N-acetyl-3-(1-carboxyvinyl)-D-glucosamine + Orthophosphate (R00660, EC 2.5.1.7). Catalysed by UDP-N-acetylglucosamine 1-carboxyvinyltransferase: NDS46_00775, murA (NDS46_09480), murA (NDS46_27555).
* UDP-N-acetyl-3-(1-carboxyvinyl)-D-glucosamine => UDP-N-acetylmuramate. UDP-N-acetylmuramate + NAD+ <=> UDP-N-acetyl-3-(1-carboxyvinyl)-D-glucosamine + NADH + H+ (R03191, EC 1.3.1.98). Catalysed by UDP-N-acetylmuramate dehydrogenase: murB (NDS46_09475), NDS46_15980.
* UDP-N-acetylmuramate => UDP-N-acetylmuramoyl-L-alanine. ATP + UDP-N-acetylmuramate + L-Alanine <=> ADP + Orthophosphate + UDP-N-acetylmuramoyl-L-alanine (R03193, EC 6.3.2.8). Catalysed by UDP-N-acetylmuramate--alanine ligase: murC (NDS46_07550), murC (NDS46_15365).
* UDP-N-acetylmuramoyl-L-alanine => UDP-N-acetylmuramoyl-L-alanyl-D-glutamate. ATP + UDP-N-acetylmuramoyl-L-alanine + D-Glutamate <=> ADP + Orthophosphate + UDP-N-acetylmuramoyl-L-alanyl-D-glutamate (R02783, EC 6.3.2.9). Catalysed by UDP-N-acetylmuramoylalanine--D-glutamate ligase: murD (NDS46_09460).
* UDP-N-acetylmuramoyl-L-alanyl-gamma-D-glutamyl-L-lysine + D-Alanyl-D-alanine => UDPMurNAc(oyl-L-Ala-D-gamma-Glu-L-Lys-D-Ala-D-Ala). ATP + UDP-N-acetylmuramoyl-L-alanyl-gamma-D-glutamyl-L-lysine + D-Alanyl-D-alanine <=> ADP + Orthophosphate + UDPMurNAc(oyl-L-Ala-D-gamma-Glu-L-Lys-D-Ala-D-Ala) (R04573, EC 6.3.2.10). Catalysed by UDP-N-acetylmuramoyl-tripeptide--D-alanyl-D-alanine ligase: NDS46_09450.
* UDPMurNAc(oyl-L-Ala-D-gamma-Glu-L-Lys-D-Ala-D-Ala) + di-trans,poly-cis-Undecaprenyl phosphate => MurAc(oyl-L-Ala-D-gamma-Glu-L-Lys-D-Ala-D-Ala)-diphospho-undecaprenol. UDPMurNAc(oyl-L-Ala-D-gamma-Glu-L-Lys-D-Ala-D-Ala) + di-trans,poly-cis-Undecaprenyl phosphate <=> UMP + MurAc(oyl-L-Ala-D-gamma-Glu-L-Lys-D-Ala-D-Ala)-diphospho-undecaprenol (R05629, EC 2.7.8.13). Catalysed by phospho-N-acetylmuramoyl-pentapeptide-transferase: mraY (NDS46_09455).
* MurAc(oyl-L-Ala-D-gamma-Glu-L-Lys-D-Ala-D-Ala)-diphospho-undecaprenol => Undecaprenyl-diphospho-N-acetylmuramoyl-(N-acetylglucosamine)-L-alanyl-gamma-D-glutamyl-L-lysyl-D-alanyl-D-alanine. MurAc(oyl-L-Ala-D-gamma-Glu-L-Lys-D-Ala-D-Ala)-diphospho-undecaprenol + UDP-N-acetyl-alpha-D-glucosamine <=> Undecaprenyl-diphospho-N-acetylmuramoyl-(N-acetylglucosamine)-L-alanyl-gamma-D-glutamyl-L-lysyl-D-alanyl-D-alanine + UDP (R05662, EC 2.4.1.227). Catalysed by UDP-N-acetylglucosamine--N-acetylmuramyl-(pentapeptide) pyrophosphoryl-undecaprenol N-acetylglucosamine transferase: murG (NDS46_09470), NDS46_14485, NDS46_15315.
* UDP-N-acetylmuramoyl-L-alanyl-D-glutamate => UDP-N-acetylmuramoyl-L-alanyl-gamma-D-glutamyl-meso-2,6-diaminopimelate. ATP + UDP-N-acetylmuramoyl-L-alanyl-D-glutamate + meso-2,6-Diaminoheptanedioate <=> ADP + Orthophosphate + UDP-N-acetylmuramoyl-L-alanyl-gamma-D-glutamyl-meso-2,6-diaminopimelate (R02788, EC 6.3.2.13). Catalysed by UDP-N-acetylmuramoyl-L-alanyl-D-glutamate--2,6-diaminopimelate ligase: NDS46_09445.
* UDP-N-acetylmuramoyl-L-alanyl-gamma-D-glutamyl-meso-2,6-diaminopimelate + D-Alanyl-D-alanine => UDP-N-acetylmuramoyl-L-alanyl-D-glutamyl-6-carboxy-L-lysyl-D-alanyl-D-alanine. ATP + UDP-N-acetylmuramoyl-L-alanyl-gamma-D-glutamyl-meso-2,6-diaminopimelate + D-Alanyl-D-alanine <=> ADP + Orthophosphate + UDP-N-acetylmuramoyl-L-alanyl-D-glutamyl-6-carboxy-L-lysyl-D-alanyl-D-alanine (R04617, EC 6.3.2.10). Catalysed by UDP-N-acetylmuramoyl-tripeptide--D-alanyl-D-alanine ligase: NDS46_09450.
* UDP-N-acetylmuramoyl-L-alanyl-D-glutamyl-6-carboxy-L-lysyl-D-alanyl-D-alanine + di-trans,poly-cis-Undecaprenyl phosphate => Undecaprenyl-diphospho-N-acetylmuramoyl-L-alanyl-D-glutamyl-meso-2,6-diaminopimeloyl-D-alanyl-D-alanine. UDP-N-acetylmuramoyl-L-alanyl-D-glutamyl-6-carboxy-L-lysyl-D-alanyl-D-alanine + di-trans,poly-cis-Undecaprenyl phosphate <=> UMP + Undecaprenyl-diphospho-N-acetylmuramoyl-L-alanyl-D-glutamyl-meso-2,6-diaminopimeloyl-D-alanyl-D-alanine (R05630, EC 2.7.8.13). Catalysed by phospho-N-acetylmuramoyl-pentapeptide-transferase: mraY.
* Undecaprenyl-diphospho-N-acetylmuramoyl-L-alanyl-D-glutamyl-meso-2,6-diaminopimeloyl-D-alanyl-D-alanine => Undecaprenyl-diphospho-N-acetylmuramoyl-(N-acetylglucosamine)-L-alanyl-D-glutamyl-meso-2,6-diaminopimeloyl-D-alanyl-D-alanine. Undecaprenyl-diphospho-N-acetylmuramoyl-L-alanyl-D-glutamyl-meso-2,6-diaminopimeloyl-D-alanyl-D-alanine + UDP-N-acetyl-alpha-D-glucosamine <=> Undecaprenyl-diphospho-N-acetylmuramoyl-(N-acetylglucosamine)-L-alanyl-D-glutamyl-meso-2,6-diaminopimeloyl-D-alanyl-D-alanine + UDP (R05032, EC 2.4.1.227). Catalysed by UDP-N-acetylglucosamine--N-acetylmuramyl-(pentapeptide) pyrophosphoryl-undecaprenol N-acetylglucosamine transferase: murG, NDS46_14485, NDS46_15315.
* UDP-N-acetyl-3-(1-carboxyvinyl)-D-glucosamine => UDP-N-acetylmuramate. UDP-N-acetylmuramate + NADP+ <=> UDP-N-acetyl-3-(1-carboxyvinyl)-D-glucosamine + NADPH + H+ (R03192, EC 1.3.1.98). Catalysed by UDP-N-acetylmuramate dehydrogenase: murB, NDS46_15980.
* D-Alanine <=> D-Alanyl-D-alanine. ATP + 2 D-Alanine <=> ADP + Orthophosphate + D-Alanyl-D-alanine (R01150, EC 6.3.2.4). Catalysed by D-alanine-D-alanine ligase: NDS46_03035, NDS46_03645.
* di-trans,poly-cis-Undecaprenol => di-trans,poly-cis-Undecaprenyl phosphate. ATP + di-trans,poly-cis-Undecaprenol <=> ADP + di-trans,poly-cis-Undecaprenyl phosphate (R05626, EC 2.7.1.66). Catalysed by undecaprenol kinase: NDS46_09230.
* trans,trans-Farnesyl diphosphate => di-trans,poly-cis-Undecaprenyl diphosphate. trans,trans-Farnesyl diphosphate + 8 Isopentenyl diphosphate <=> di-trans,poly-cis-Undecaprenyl diphosphate + 8 Diphosphate (R06447, EC 2.5.1.31). Catalysed by undecaprenyl diphosphate synthase: NDS46_10875.
* di-trans,poly-cis-Undecaprenyl diphosphate => di-trans,poly-cis-Undecaprenyl phosphate. di-trans,poly-cis-Undecaprenyl diphosphate + H2O <=> di-trans,poly-cis-Undecaprenyl phosphate + Orthophosphate (R05627, EC 3.6.1.27). Catalysed by undecaprenyl-diphosphatase: NDS46_18600, NDS46_21610; undecaprenyl-diphosphatase: NDS46_14025, NDS46_23035.

Other genes on the map
* spoVE (NDS46_09465): peptidoglycan glycosyltransferase [K03588; EC 2.4.99.28]
* ftsW (NDS46_09860): peptidoglycan glycosyltransferase [K03588; EC 2.4.99.28]
* ftsW (NDS46_24910): peptidoglycan glycosyltransferase [K03588; EC 2.4.99.28]
* NDS46_00430: D-alanyl-D-alanine carboxypeptidase [K07258; EC 3.4.16.4]
* NDS46_01855: D-alanyl-D-alanine carboxypeptidase [K07258; EC 3.4.16.4]
* NDS46_18060: D-alanyl-D-alanine carboxypeptidase [K07258; EC 3.4.16.4]
* NDS46_18155: D-alanyl-D-alanine carboxypeptidase [K07258; EC 3.4.16.4]
* NDS46_02335: D-alanyl-D-alanine carboxypeptidase family protein [K07260; EC 3.4.17.14]
* NDS46_15100: M15 family metallopeptidase [K07260; EC 3.4.17.14]
* NDS46_17275: PBP1A family penicillin-binding protein [K12555; EC 2.4.99.28, 3.4.16.4]
* NDS46_12315: D-alanyl-D-alanine carboxypeptidase family protein [K18866; EC 3.4.13.22, 3.4.17.14]
* NDS46_00670: PBP1A family penicillin-binding protein [K21464; EC 2.4.99.28, 3.4.16.4]
